Heme O biosynthesis in Dyadobacter luticola

Class: Porphyrin-containing compound metabolism. Proteins placed by automatic annotation (unreviewed entries).

Sub-pathway: heme O from protoheme
Step 1 of 1: heme o synthase (EC 2.5.1.141). Genes: cyoE (FEN17_25315, A0A5R9KPU4)
  heme b + (2E,6E)-farnesyl diphosphate + H2O = Fe(II)-heme o + diphosphate [RHEA:28070]
